MapMan bin: Lipid metabolism > lipid degradation > sphingolipid degradation > ceramidase activities > alkaline ceramidase (ACER)
Species: Beta vulgaris
Database: MapMan bin assignment (PLAZA 5.0)
Identifier: 5.7.5.2.2
Parent bin: Lipid metabolism > lipid degradation > sphingolipid degradation > ceramidase activities

Genes assigned to this bin (2):
- EL10Ac8g20174
- EL10Ac3g07476
